Organism: Solanum lycopersicum
Source: MapMan bin assignment (MapMan store resource 539)

Genes assigned to this bin (4):
- LOC101245182 (pyrophosphate--fructose 6-phosphate 1-phosphotransferase subunit beta-like)
- LOC101243849 (pyrophosphate--fructose 6-phosphate 1-phosphotransferase subunit beta-like)
- LOC101245455 (pyrophosphate--fructose 6-phosphate 1-phosphotransferase subunit alpha)
- LOC101246811 (pyrophosphate--fructose 6-phosphate 1-phosphotransferase subunit alpha-like)

MapMan bin: Cellular respiration > glycolysis > cytosolic glycolysis > phosphofructokinase activities > pyrophosphate-dependent phosphofructokinase
Identifier: 2.1.1.1.2
Parent bin: Cellular respiration > glycolysis > cytosolic glycolysis > phosphofructokinase activities
